(R)-mevalonate degradation in Streptomyces shenzhenensis

Class: Metabolic intermediate metabolism. Proteins placed by automatic annotation (unreviewed entries).

Sub-pathway: (S)-3-hydroxy-3-methylglutaryl-CoA from (R)-mevalonate
Step 1 of 1: hydroxymethylglutaryl-CoA reductase (EC 1.1.1.88). Genes: CTZ28_34445 (A0A3M0IHV0)
  (R)-mevalonate + 2 NAD(+) + CoA = (3S)-3-hydroxy-3-methylglutaryl-CoA + 2 NADH + 2 H(+) [RHEA:14833]
